Organism: Miscanthus sinensis
Source: MapMan bin assignment (PLAZA 5.0)

Genes assigned to this bin (4):
Misin01G108100 Misin02G094900 Misin15G180500 MisinT551000

MapMan bin: Protein modification > phosphorylation > AGC protein kinase superfamily > protein kinase (MAST)
Identifier: 18.4.6.1
Parent bin: Protein modification > phosphorylation > AGC protein kinase superfamily
